Butanoate metabolism in Paenalkalicoccus suaedae

Class: Lipid metabolism. Proteins placed by automatic annotation (unreviewed entries).

Other members. Genes: FLK61_39995 (A0A859FIX7)
